palmitoleate biosynthesis II (plants and bacteria)

Organism: Zea mays CML322
Source: MaizeGDB_E2P2_CML322 E2P2 pathway table (computationally predicted pathway/genome database)

Reaction steps:
1. a palmitoyl-[acp] + 2 reduced ferredoxin [iron-sulfur] cluster + dioxygen + 2 H+ => a palmitoleoyl-[acp] + 2 oxidized ferredoxin [iron-sulfur] cluster + 2 H2O (EC 1.14.19.2; RXN-8389)
   enzyme: stearoyl-[acyl-carrier-protein] 9-desaturase, encoded by Zm00025ab026200, Zm00025ab027610, Zm00025ab031480, Zm00025ab059880, Zm00025ab088090, Zm00025ab148650, Zm00025ab187780, Zm00025ab226210, Zm00025ab234160, Zm00025ab329990, Zm00025ab378380, Zm00025ab379980, Zm00025ab429950, Zm00025ab437780
2. a palmitoleoyl-[acp] + H2O => palmitoleate + a soluble [acyl-carrier protein] + H+ (EC 3.1.2.14; RXN-9550; location: periplasm (sensu Gram-negative Bacteria), cytosol)
   enzyme: oleoyl-[acyl-carrier-protein] hydrolase, encoded by Zm00025ab097910, Zm00025ab105720, Zm00025ab192870, Zm00025ab282070, Zm00025ab288240, Zm00025ab312550, Zm00025ab329560, Zm00025ab329880, Zm00025ab372350, Zm00025ab391530, Zm00025ab400180, Zm00025ab400580, Zm00025ab445570, Zm00025ab450670

Genes (28): Zm00025ab026200, Zm00025ab027610, Zm00025ab031480, Zm00025ab059880, Zm00025ab088090, Zm00025ab148650, Zm00025ab187780, Zm00025ab226210, Zm00025ab234160, Zm00025ab329990, Zm00025ab378380, Zm00025ab379980, Zm00025ab429950, Zm00025ab437780, Zm00025ab097910, Zm00025ab105720, Zm00025ab192870, Zm00025ab282070, Zm00025ab288240, Zm00025ab312550, Zm00025ab329560, Zm00025ab329880, Zm00025ab372350, Zm00025ab391530, Zm00025ab400180, Zm00025ab400580, Zm00025ab445570, Zm00025ab450670

Identifier: PWY-5366
Synonyms: palmitoleic acid biosynthesis
Pathway class: Palmitoleate Biosynthesis
Linked pathways: a palmitoyl-[acp] -> palmitate biosynthesis II (bacteria and plants)
Evidence in the reference record: experimental
References: PMID 1455229

Summary (from the reference record of this pathway):
Oleic acid (18:1Δ9) is the most commonly found mono-unsaturated fatty acids in plant oils. However a number of novel mono-unsaturated fatty acid species are naturally accumulated in some plants. Palmitoleic acid (16:1Δ9) composes from 10% to 65% of the seed oil of several species. Palmitoleic acid is derived from 16:0-ACP by an acyl-ACP delta9 desaturase found in milkweed.
